Organism: Mycobacterium szulgai. Proteins placed by automatic annotation (unreviewed entries).

Sub-pathway: 5-phospho-alpha-D-ribose 1-diphosphate from D-ribose 5-phosphate (route I)
Step 1 of 1: ribose-phosphate diphosphokinase (EC 2.7.6.1). Genes: prs (AWC27_05485, A0A1X2E8T7)
  D-ribose 5-phosphate + ATP = 5-phospho-alpha-D-ribose 1-diphosphate + AMP + H(+) [RHEA:15609]

Pathway: 5-phospho-alpha-D-ribose 1-diphosphate biosynthesis (metabolic intermediate biosynthesis) in Mycobacterium szulgai.
